Pathway: beta-Lactam resistance - Psychrobacter arcticus
KEGG pathway par01501
Organism: Psychrobacter arcticus (Prokaryotes > Bacteria > other Gammaproteobacteria > Psychrobacter)
Genes are placed on KEGG's reference pathway by orthology. The organism may not use every step.
Class: Human Diseases > Drug resistance: antimicrobial

## Interactions and regulation (reference wiring, genes placed by orthology)
- beta-Lactam antibiotics inhibits mrcA, pb, ftsI and the complex of acrB/Psyc_2083 [acrB] + Psyc_1575 [acrA]/Psyc_2084 [acrA] + oprM.
- beta-Lactam antibiotics indirectly activates ampG.
- ampG indirectly activates Psyc_0281 [nagZ].

## Genes
- ampG (Psyc_1235): muropeptide MFS uptake transporter AmpG [K08218]
- Psyc_0281: glycoside hydrolase family protein [K01207; EC 3.2.1.52]
- Psyc_1575: RND membrane fusion protein AcrA [K03585]
- Psyc_2084: RND efflux membrane fusion protein [K03585]
- acrB (Psyc_1576): RND Superfmily multidrug/dye/detergent efflux pump AcrB [K18138]
- Psyc_2083: RND superfamily multidrug efflux pump [K18138]
- oprM (Psyc_1577): outer membrane efflux protein, OprM [K18139]
- mrcA (Psyc_1884): probable penicillin-binding protein 1A [K05366; EC 2.4.99.28, 3.4.16.4]
- pb (Psyc_1563): peptidoglycan glycosyltransferase [K05515; EC 3.4.16.4]
- ftsI (Psyc_2054): peptidoglycan synthetase FtsI [K03587; EC 3.4.16.4]
